Organism: Actinia tenebrosa. Proteins placed by automatic annotation (unreviewed entries).

Sub-pathway: isocitrate from oxaloacetate
Step 1 of 2: citrate synthase (unknown stereospecificity) (EC 2.3.3.16); citrate (Si)-synthase (EC 2.3.3.1). Genes: LOC116294454 (A0A6P8HRZ7)
  oxaloacetate + acetyl-CoA + H2O = citrate + CoA + H(+) [RHEA:16845]
Step 2 of 2: aconitate hydratase (EC 4.2.1.3). Genes: LOC116305965 (A0A6P8IWQ4)
  citrate = D-threo-isocitrate [RHEA:10336]

Sub-pathway: succinate from succinyl-CoA (ligase route)
Step 1 of 1: succinate--CoA ligase (ADP-forming) (EC 6.2.1.5); succinate--CoA ligase (GDP-forming) (EC 6.2.1.4). Genes: LOC116286396 (A0A6P8GWZ0), LOC116307395 (A0A6P8J9G9)
  succinate + ATP + CoA = succinyl-CoA + ADP + phosphate [RHEA:17661]
  GTP + succinate + CoA = succinyl-CoA + GDP + phosphate [RHEA:22120]
Step 1 of 1: succinate--CoA ligase (GDP-forming) (EC 6.2.1.4). Genes: LOC116305138 (A0A6P8IUW5)
  GTP + succinate + CoA = succinyl-CoA + GDP + phosphate [RHEA:22120]

Sub-pathway: fumarate from succinate (eukaryal route)
Step 1 of 1: succinate dehydrogenase (EC 1.3.5.1). Genes: LOC116293155 (A0A6P8HUS3), LOC116303256 (A0A6P8IP57)
  a quinone + succinate = fumarate + a quinol [RHEA:40523]

Not placed at a step:
Other members. Genes: LOC116294387 (A0A6P8HN98)

Pathway: tricarboxylic acid cycle (carbohydrate metabolism) in Actinia tenebrosa.
